A KEGG organism pathway
Organism: Agrilactobacillus fermenti (Prokaryotes > Bacteria > Bacilli > Agrilactobacillus)
The steps and any description are KEGG's general ones. This genome's genes are matched to them by orthology.
Only part of this genome's gene assignments is listed here.

Genes
- mraY (ACNAN0_07685): phospho-N-acetylmuramoyl-pentapeptide-transferase [K01000; EC 2.7.8.13]
- alr (ACNAN0_09860): alanine racemase [K01775; EC 5.1.1.1]
- ACNAN0_09880: D-alanine-D-alanine ligase [K01921; EC 6.3.2.4]
- ACNAN0_11750: D-alanine-D-alanine ligase [K01921; EC 6.3.2.4]
- ACNAN0_09875: UDP-N-acetylmuramoyl-tripeptide--D-alanyl-D-alanine ligase [K01929; EC 6.3.2.10]
- murG (ACNAN0_07675): undecaprenyldiphospho-muramoylpentapeptide beta-N-acetylglucosaminyltransferase [K02563; EC 2.4.1.227]

This pathway is Vancomycin resistance - Agrilactobacillus fermenti.
KEGG pathway afk01502
Class: Human Diseases > Drug resistance: antimicrobial
